Chorismate biosynthesis in Haematobacter massiliensis

Class: Metabolic intermediate biosynthesis. Proteins placed by automatic annotation (unreviewed entries).

Sub-pathway: chorismate from D-erythrose 4-phosphate and phosphoenolpyruvate
Step 2 of 7: 3-dehydroquinate synthase (EC 4.2.3.4). Genes: aroB (CN97_06155, A0A086YCJ6)
  7-phospho-2-dehydro-3-deoxy-D-arabino-heptonate = 3-dehydroquinate + phosphate [RHEA:21968]
Step 3 of 7: 3-dehydroquinate dehydratase (EC 4.2.1.10). Genes: aroQ (CN97_14600, A0A086Y6R6), aroQ (CN97_12190, A0A086Y7U2)
  3-dehydroquinate = 3-dehydroshikimate + H2O [RHEA:21096]
Step 4 of 7: shikimate dehydrogenase (NADP(+)) (EC 1.1.1.25). Genes: aroE (CN97_19955, A0A086Y0W8)
  shikimate + NADP(+) = 3-dehydroshikimate + NADPH + H(+) [RHEA:17737]
Step 5 of 7: shikimate kinase (EC 2.7.1.71). Genes: aroK (CN97_06160, A0A086YCJ7)
  shikimate + ATP = 3-phosphoshikimate + ADP + H(+) [RHEA:13121]
Step 6 of 7: 3-phosphoshikimate 1-carboxyvinyltransferase (EC 2.5.1.19). Genes: aroA (CN97_01850, A0A086XYP7)
  3-phosphoshikimate + phosphoenolpyruvate = 5-O-(1-carboxyvinyl)-3-phosphoshikimate + phosphate [RHEA:21256]
Step 7 of 7: chorismate synthase (EC 4.2.3.5). Genes: aroC (CN97_13055, A0A086Y877)
  5-O-(1-carboxyvinyl)-3-phosphoshikimate = chorismate + phosphate [RHEA:21020]
